EMBL GEMs Kibdelosporangium aridum DSM 43828: Purine and Pyrimidine Biosynthesis
Organism: Kibdelosporangium aridum DSM 43828
22 reactions and 25 genes.
The model file names no subsystems; reactions are grouped by the subsystem or pathway that their identifiers have in BiGG, VMH, KEGG or MetaCyc, so a group may be only a fragment of its pathway.

reaction | equation | compartment | EC | gene rule | PMID
ADSS: Adenylosuccinate synthase | L-Aspartate + GTP + IMP → N6-(1,2-Dicarboxyethyl)-AMP + GDP + 2 H+ + Phosphate | cytosol | 6.3.4.4 | WP_033382274.1 | -
ADSL1r: Adenylsuccinate lyase | N6-(1,2-Dicarboxyethyl)-AMP ⇌ AMP + Fumarate | cytosol | 4.3.2.2 | WP_084426952.1 or WP_084433588.1 | -
ADSL2r: Adenylosuccinate lyase | (S)-2-[5-Amino-1-(5-phospho-D-ribosyl)imidazole-4-carboxamido]succinate ⇌ 5-Amino-1-(5-Phospho-D-ribosyl)imidazole-4-carboxamide + Fumarate | cytosol | 4.3.2.2 | WP_084426952.1 or WP_084433588.1 | -
AICART: Phosphoribosylaminoimidazolecarboxamide formyltransferase | 10-Formyltetrahydrofolate + 5-Amino-1-(5-Phospho-D-ribosyl)imidazole-4-carboxamide ⇌ 5-Formamido-1-(5-phospho-D-ribosyl)imidazole-4-carboxamide + 5,6,7,8-Tetrahydrofolate | cytosol | 2.1.2.3 | WP_084426183.1 | -
IMPC: IMP cyclohydrolase | H2O + IMP ⇌ 5-Formamido-1-(5-phospho-D-ribosyl)imidazole-4-carboxamide | cytosol | 3.5.4.10 | WP_084426183.1 | -
GARFT: Phosphoribosylglycinamide formyltransferase | 10-Formyltetrahydrofolate + N1-(5-Phospho-D-ribosyl)glycinamide ⇌ N2-Formyl-N1-(5-phospho-D-ribosyl)glycinamide + H+ + 5,6,7,8-Tetrahydrofolate | cytosol | 2.1.2.2 | WP_084426184.1 | -
PRFGS: Phosphoribosylformylglycinamidine synthase | ATP + N2-Formyl-N1-(5-phospho-D-ribosyl)glycinamide + L-Glutamine + H2O → ADP + 2-(Formamido)-N1-(5-phospho-D-ribosyl)acetamidine + L-Glutamate + H+ + Phosphate | cytosol | 6.3.5.3 | WP_033382241.1 and WP_084426931.1 | -
PRAIS: Phosphoribosylaminoimidazole synthase | ATP + 2-(Formamido)-N1-(5-phospho-D-ribosyl)acetamidine → ADP + 5-amino-1-(5-phospho-D-ribosyl)imidazole + 2 H+ + Phosphate | cytosol | 6.3.3.1 | WP_033391206.1 or WP_051895205.1 | -
ASPCT: Aspartate carbamoyltransferase | L-Aspartate + Carbamoyl phosphate → N-Carbamoyl-L-aspartate + H+ + Phosphate | cytosol | 2.1.3.2 | WP_084431001.1 | -
DHORTS: Dihydroorotase | (S)-Dihydroorotate + H2O ⇌ N-Carbamoyl-L-aspartate + H+ | cytosol | 3.5.2.3 | WP_084430171.1 or WP_084431000.1 | -
CTPS2: CTP synthase (glutamine) | ATP + L-Glutamine + H2O + UTP → ADP + CTP + L-Glutamate + 2 H+ + Phosphate | cytosol | 6.3.4.2 | WP_084424459.1 or WP_084434677.1 | -
DHORD2: Dihydoorotic acid dehydrogenase (quinone8) | (S)-Dihydroorotate + Ubiquinone-8 → Orotate + Ubiquinol-8 | cytosol | - | WP_084428865.1 | -
ORPT: Orotate phosphoribosyltransferase | Orotidine 5'-phosphate + Diphosphate ⇌ Orotate + 5-Phospho-alpha-D-ribose 1-diphosphate | cytosol | 2.4.2.10 | WP_084427016.1 | -
GLUPRT: Glutamine phosphoribosyldiphosphate amidotransferase | L-Glutamine + H2O + 5-Phospho-alpha-D-ribose 1-diphosphate → L-Glutamate + Diphosphate + 5-Phospho-beta-D-ribosylamine | cytosol | 2.4.2.14 | WP_033381584.1 or WP_084426913.1 | -
PRAGSr: Phosphoribosylglycinamide synthase | ATP + Glycine + 5-Phospho-beta-D-ribosylamine ⇌ ADP + N1-(5-Phospho-D-ribosyl)glycinamide + H+ + Phosphate | cytosol | 6.3.4.13 | WP_084426974.1 | -
GART: GAR transformylase-T | ATP + Formate + N1-(5-Phospho-D-ribosyl)glycinamide → ADP + N2-Formyl-N1-(5-phospho-D-ribosyl)glycinamide + H+ + Phosphate | cytosol | 2.1.2.- | WP_033389773.1 | -
DHORD5: Dihydroorotic acid (menaquinone-8) | (S)-Dihydroorotate + Menaquinone 8 → Menaquinol 8 + Orotate | cytosol | - | WP_084428865.1 | -
DHORDi: Dihydoorotic acid dehydrogenase  irreversible | (S)-Dihydroorotate + O2 → Hydrogen peroxide + Orotate | cytosol | 1.3.99.11 | WP_084428865.1 | -
IMPD: IMP dehydrogenase | H2O + IMP + NAD+ → H+ + NADH + Xanthosine 5'-phosphate | cytosol | 1.1.1.205 | WP_033388150.1 | -
GMPS2: GMP synthase | ATP + L-Glutamine + H2O + Xanthosine 5'-phosphate → AMP + L-Glutamate + GMP + 2 H+ + Diphosphate | cytosol | 6.3.5.2 | WP_084426211.1 or WP_084435035.1 | -
OMPDC: Orotidine-5'-phosphate decarboxylase | H+ + Orotidine 5'-phosphate → CO2 + UMP | cytosol | 4.1.1.23 | WP_084430996.1 | -
PRASCSi: Phosphoribosylaminoimidazolesuccinocarboxamide synthase | 5-amino-1-(5-phospho-D-ribosyl)imidazole-4-carboxylate + L-Aspartate + ATP → (S)-2-[5-Amino-1-(5-phospho-D-ribosyl)imidazole-4-carboxamido]succinate + ADP + H+ + Phosphate | cytosol | 6.3.2.6 | WP_084428152.1 | -

Genes: WP_084426952.1, WP_084433588.1, WP_033382274.1, WP_084426183.1, WP_084431001.1, WP_084424459.1, WP_084434677.1, WP_084428865.1, WP_084430171.1, WP_084431000.1, WP_084426184.1, WP_033389773.1, WP_033381584.1, WP_084426913.1, WP_084426211.1, WP_084435035.1, WP_033388150.1, WP_084430996.1, WP_084427016.1, WP_084426974.1, WP_033391206.1, WP_051895205.1, WP_084428152.1, WP_033382241.1, WP_084426931.1